A KEGG organism pathway
Organism: Aeropyrum camini (Prokaryotes > Archaea > Thermoproteota > Aeropyrum)
The steps and any description are KEGG's general ones. This genome's genes are matched to them by orthology.
Only part of this genome's gene assignments is listed here.

Reactions:
  D-Xylulose <=> D-Xylulose 5-phosphate. ATP + D-Xylulose <=> ADP + D-Xylulose 5-phosphate (R01639, EC 2.7.1.17). Catalysed by xylulokinase: ACAM_0010.
  2-Dehydro-3-deoxy-D-xylonate <=> Pyruvate. 2-Dehydro-3-deoxy-D-xylonate <=> Pyruvate + Glycolaldehyde (R01782, EC 4.1.2.28). Catalysed by 2-dehydro-3-deoxy-D-pentonate aldolase: dapA (ACAM_0671).
  D-Ribulose 1-phosphate <=> Glycerone phosphate + Glycolaldehyde (R12696, EC 4.1.2.17). Catalysed by L-fuculose-phosphate aldolase: ACAM_1038.

The pathway described above: Pentose and glucuronate interconversions - Aeropyrum camini
KEGG pathway acj00040
Class: Metabolism > Carbohydrate metabolism
